# Methane metabolism - Macrococcus sp. IME1552
KEGG pathway macr00680
Organism: Macrococcus sp. IME1552 (Prokaryotes > Bacteria > Bacilli > Macrococcus)
Projected from a reference pathway through KEGG orthologs, so not all of it need apply to this organism.
Class: Metabolism > Energy metabolism

## Formaldehyde assimilation, ribulose monophosphate pathway (module M00345, complete in this genome)
Step 1: D-Ribulose 5-phosphate + Formaldehyde <=> D-arabino-Hex-3-ulose 6-phosphate (R05338, EC 4.1.2.43). Catalysed by 3-hexulose-6-phosphate synthase: BHM04_10305.
Step 2: D-arabino-Hex-3-ulose 6-phosphate <=> D-Fructose 6-phosphate (R05339, EC 5.3.1.27). Catalysed by 6-phospho-3-hexuloisomerase: BHM04_10310.
Step 3: D-Fructose 6-phosphate => D-Fructose 1,6-bisphosphate. ATP + D-Fructose 6-phosphate <=> ADP + D-Fructose 1,6-bisphosphate (R00756, EC 2.7.1.11). Catalysed by 6-phosphofructokinase 1: BHM04_02040.
Step 4: D-Fructose 1,6-bisphosphate <=> D-Glyceraldehyde 3-phosphate. D-Fructose 1,6-bisphosphate <=> Glycerone phosphate + D-Glyceraldehyde 3-phosphate (R01068, EC 4.1.2.13). Catalysed by fructose-bisphosphate aldolase, class II: BHM04_12035.

## Further reactions
  Glycine => L-Serine. 5,10-Methylenetetrahydrofolate + Glycine + H2O <=> Tetrahydrofolate + L-Serine (R00945, EC 2.1.2.1). Catalysed by glycine hydroxymethyltransferase: BHM04_12100.
  2-Phospho-D-glycerate <=> Phosphoenolpyruvate. 2-Phospho-D-glycerate <=> Phosphoenolpyruvate + H2O (R00658, EC 4.2.1.11). Catalysed by enolase 1/2/3: BHM04_06890.
  Oxaloacetate => (S)-Malate. (S)-Malate + NAD+ <=> Oxaloacetate + NADH + H+ (R00342, EC 1.1.1.37). Catalysed by malate dehydrogenase: BHM04_02065.
  Acetate <=> Acetyl phosphate. ATP + Acetate <=> ADP + Acetyl phosphate (R00315, EC 2.7.2.1). Catalysed by acetate kinase: BHM04_01975.
  Acetyl phosphate <=> Acetyl-CoA. Acetyl-CoA + Orthophosphate <=> CoA + Acetyl phosphate (R00230, EC 2.3.1.8). Catalysed by phosphate acetyltransferase: BHM04_11560.
  Acetate <=> Acetyl-CoA. ATP + Acetate + CoA <=> AMP + Diphosphate + Acetyl-CoA (R00235, EC 6.2.1.1). Catalysed by acetyl-CoA synthetase: BHM04_01840.
  (2R)-3-Sulfolactate => 3-Sulfopyruvate. (2R)-3-Sulfolactate + NAD+ <=> 3-Sulfopyruvate + NADH + H+ (R07136, EC 1.1.1.37). Catalysed by malate dehydrogenase: BHM04_02065.
  D-Fructose 1,6-bisphosphate => D-Fructose 6-phosphate. D-Fructose 1,6-bisphosphate + H2O <=> D-Fructose 6-phosphate + Orthophosphate (R00762, EC 3.1.3.11). Catalysed by fructose-1,6-bisphosphatase II: BHM04_12050.
  L-Serine => 5,10-Methylenetetrahydromethanopterin. L-Serine + 5,6,7,8-Tetrahydromethanopterin <=> 5,10-Methylenetetrahydromethanopterin + Glycine + H2O (R09099, EC 2.1.2.1). Catalysed by glycine hydroxymethyltransferase: BHM04_12100.
  2-Phospho-D-glycerate <=> 3-Phospho-D-glycerate (R01518, EC 5.4.2.11, 5.4.2.12). Catalysed by 2,3-bisphosphoglycerate-dependent phosphoglycerate mutase: BHM04_04090, BHM04_02230; 2,3-bisphosphoglycerate-independent phosphoglycerate mutase: BHM04_06895.
  Formate => CO2. Formate + NAD+ <=> H+ + CO2 + NADH (R00519, EC 1.17.1.9). Catalysed by formate dehydrogenase major subunit: BHM04_08930.
  S-(Hydroxymethyl)glutathione => S-Formylglutathione. S-(Hydroxymethyl)glutathione + NAD+ <=> S-Formylglutathione + NADH + H+ (R06983, EC 1.1.1.284). Catalysed by S-(hydroxymethyl)glutathione dehydrogenase / alcohol dehydrogenase: BHM04_10210.

## Modules complete in this genome
  Formaldehyde assimilation, ribulose monophosphate pathway (M00345)
